Protein translocation > plasmodesmata intercellular trafficking
Lactuca sativa, MapMan bin assignment (PLAZA 5.0)

Identifier: 23.6
Parent bin: Protein translocation
Child terms with annotated genes: Protein translocation > plasmodesmata intercellular trafficking > regulatory protein (SIEL) (1); Protein translocation > plasmodesmata intercellular trafficking > regulatory protein (MPB2C) (1)

Protein translocation > plasmodesmata intercellular trafficking > regulatory protein (SIEL) (1):
Lsat_1_v5_gn_5_149661

Protein translocation > plasmodesmata intercellular trafficking > regulatory protein (MPB2C) (1):
- Lsat_1_v5_gn_5_23380
